# Phosphonate and phosphinate metabolism - Hyalella azteca
KEGG pathway hazt00440
Organism: Hyalella azteca (Eukaryotes > Animals > other Arthropods > Crustaceans)
Genes are placed on KEGG's reference pathway by orthology. The organism may not use every step.
Class: Metabolism > Metabolism of other amino acids

[Reactions]
  2-Aminoethylphosphonate => CMP-2-aminoethylphosphonate. CTP + 2-Aminoethylphosphonate <=> Diphosphate + CMP-2-aminoethylphosphonate (R04247, EC 2.7.7.14). Catalysed by ethanolamine-phosphate cytidylyltransferase: Pect (108679443).
  CMP-2-aminoethylphosphonate => Diacylglyceryl-2-aminoethylphosphonate. CMP-2-aminoethylphosphonate + 1,2-Diacyl-sn-glycerol <=> CMP + Diacylglyceryl-2-aminoethylphosphonate (R04920, EC 2.7.8.1). Catalysed by ethanolaminephosphotransferase: 108671770, bbc (108674937).
  N-Trimethyl-2-aminoethylphosphonate => CMP-N-trimethyl-2-aminoethylphosphonate. CTP + N-Trimethyl-2-aminoethylphosphonate <=> Diphosphate + CMP-N-trimethyl-2-aminoethylphosphonate (R02590, EC 2.7.7.15). Catalysed by choline-phosphate cytidylyltransferase: Pcyt2 (108674298).
